Phospholipid biosynthesis in Leptotrichia buccalis C-1013-b DSM 1135

Genome GCF_000023905.1 (Fusobacteriota); 5 of 8 orthologous groups present.

- PlsC, 1-acyl-sn-glycerol-3-phosphate acyltransferase (COG0204; EC 2.3.1.51): LEBU_RS00675 (WP_012806256.1, 826 aa), LEBU_RS08380 (WP_015769909.1, 250 aa)
- CdsA, CDP-diglyceride synthetase (COG0575; EC 2.7.7.41): LEBU_RS11285 (WP_015770440.1, 308 aa)
- Cls, Phosphatidylserine/phosphatidylglycerophosphate/cardiolipin synthase (COG1502; EC 2.7.8.8): LEBU_RS02925 (WP_012806667.1, 472 aa), LEBU_RS03410 (WP_015768932.1, 537 aa), LEBU_RS03845 (WP_238974507.1, 548 aa), LEBU_RS05265 (WP_238974517.1, 249 aa)
- PgsA, Phosphatidylglycerophosphate synthase (COG0558; EC 2.7.8.5): LEBU_RS07170 (WP_041760955.1, 182 aa)
- PgpB, Membrane-associated phospholipid phosphatase (COG0671; EC 3.1.3.27): LEBU_RS01160 (WP_012806341.1, 179 aa), LEBU_RS07135 (WP_238974476.1, 232 aa)
Not found in this genome: PlsB (COG2937), Psd (COG0688), PgpA (COG1267)
